Pentose and glucuronate interconversion in Arminella tubonensis

Class: Carbohydrate metabolism. Proteins placed by automatic annotation (unreviewed entries).

Member: mannonate dehydratase (EC 4.2.1.8). Genes: uxuA (CPY51_08815, A0A2W4CWE1)
  D-mannonate = 2-dehydro-3-deoxy-D-gluconate + H2O [RHEA:20097]
